Pabpn1
Organism: Rattus norvegicus (translated from human by orthology)
Identifier: A0A8I6A5F1

Regulation collected from pathway and interaction resources:
1. Esr1 regulates transcription of Pabpn1 [HTRIdb; PMID 18414489]
2. Binding partners, no direction known: A0A8I5ZP60 [HINT, HPRD, IntAct, Lit-BM-17; PMID 11371506, 20467437]